Organism: Chitinophaga jiangningensis. Proteins placed by automatic annotation (unreviewed entries).

Sub-pathway: N-formimidoyl-L-glutamate from L-histidine
Step 1 of 3: histidine ammonia-lyase (EC 4.3.1.3). Genes: SAMN05444266_10149 (A0A1M6V3J9)
  L-histidine = trans-urocanate + NH4(+) [RHEA:21232]
Step 2 of 3: urocanate hydratase (EC 4.2.1.49). Genes: hutU (SAMN05444266_10148, A0A1M6V3G8)
  4-imidazolone-5-propanoate = trans-urocanate + H2O [RHEA:13101]

Sub-pathway: L-glutamate from N-formimidoyl-L-glutamate (hydrolase route)
Step 1 of 1: formimidoylglutamase (EC 3.5.3.8). Genes: hutG (SAMN05444266_10146, A0A1M6V3A6)
  N-formimidoyl-L-glutamate + H2O = formamide + L-glutamate [RHEA:22492]

Pathway: L-histidine degradation into L-glutamate (amino-acid degradation) in Chitinophaga jiangningensis.
